Hexose metabolism in Anopheles farauti

Class: Carbohydrate metabolism. Proteins placed by automatic annotation (unreviewed entries).

Member: aldose 1-epimerase (EC 5.1.3.3). Genes: AFAF019256 (A0A182QY74)
  alpha-D-glucose = beta-D-glucose [RHEA:10264]
  alpha-D-galactose = beta-D-galactose [RHEA:28675]
Member: hexokinase (EC 2.7.1.1); glucokinase (EC 2.7.1.2). Genes: AFAF012268 (A0A182QKW4)
  D-glucose + ATP = D-glucose 6-phosphate + ADP + H(+) [RHEA:17825]
  a D-hexose + ATP = a D-hexose 6-phosphate + ADP + H(+) [RHEA:22740]
  D-fructose + ATP = D-fructose 6-phosphate + ADP + H(+) [RHEA:16125]
  D-mannose + ATP = D-mannose 6-phosphate + ADP + H(+) [RHEA:11028]
